Organism: Bifidobacterium psychraerophilum. Proteins placed by automatic annotation (unreviewed entries).

Sub-pathway: 2-oxobutanoate from L-threonine
Step 1 of 1: threonine ammonia-lyase (EC 4.3.1.19). Genes: BPSY_0494 (A0A087CHF3)
  L-threonine = 2-oxobutanoate + NH4(+) [RHEA:22108]

Sub-pathway: L-isoleucine from 2-oxobutanoate
Step 1 of 4: acetolactate synthase (EC 2.2.1.6). Genes: BPSY_0014 (A0A087CNH7), BPSY_0015 (A0A087CNH8)
  2 pyruvate + H(+) = (2S)-2-acetolactate + CO2 [RHEA:25249]
Step 2 of 4: ketol-acid reductoisomerase (NADP(+)) (EC 1.1.1.86); ketol-acid reductoisomerase [NAD(P)(+)] (EC 1.1.1.383). Genes: ilvC (BPSY_0705, A0A087CI14)
  (2R)-2,3-dihydroxy-3-methylbutanoate + NADP(+) = (2S)-2-acetolactate + NADPH + H(+) [RHEA:22068]
  (2R,3R)-2,3-dihydroxy-3-methylpentanoate + NADP(+) = (S)-2-ethyl-2-hydroxy-3-oxobutanoate + NADPH + H(+) [RHEA:13493]
Step 3 of 4: dihydroxy-acid dehydratase (EC 4.2.1.9). Genes: ilvD (BPSY_1316, A0A087CGR5)
  (2R,3R)-2,3-dihydroxy-3-methylpentanoate = (S)-3-methyl-2-oxopentanoate + H2O [RHEA:27694]
  (2R)-2,3-dihydroxy-3-methylbutanoate = 3-methyl-2-oxobutanoate + H2O [RHEA:24809]
Step 4 of 4: branched-chain-amino-acid transaminase (EC 2.6.1.42). Genes: BPSY_1647 (A0A087CD89)
  L-leucine + 2-oxoglutarate = 4-methyl-2-oxopentanoate + L-glutamate [RHEA:18321]
  L-valine + 2-oxoglutarate = 3-methyl-2-oxobutanoate + L-glutamate [RHEA:24813]
  L-isoleucine + 2-oxoglutarate = (S)-3-methyl-2-oxopentanoate + L-glutamate [RHEA:24801]

Pathway: L-isoleucine biosynthesis (amino-acid biosynthesis) in Bifidobacterium psychraerophilum.
